Glycerol degradation via glycerol kinase pathway in Roseimaritima multifibrata

Class: Polyol metabolism. Proteins placed by automatic annotation (unreviewed entries).

Sub-pathway: sn-glycerol 3-phosphate from glycerol
Step 1 of 1: glycerol kinase (EC 2.7.1.30). Genes: glpK (FF011L_00870, A0A517M8Y2)
  glycerol + ATP = sn-glycerol 3-phosphate + ADP + H(+) [RHEA:21644]
